Organism: Rattus norvegicus (translated from human by orthology)

Regulation collected from pathway and interaction resources:
- Csnk2a1 (Casein kinase II subunit alpha) activates [this gene product] [HPRD, PhosphoNetworks, PhosphoPoint, PhosphoSite, SIGNOR, iPTMnet, phosphoELM; PMID 11115400]
- Csnk2a2 acts on [this gene product] [HPRD, PhosphoPoint, PhosphoSite, phosphoELM; PMID 11115400]
- Signalling regulators without a cited paper, each activates [this gene product]: Lif [Wang]
- Tp53 (Cellular tumor antigen p53) induces transcription of [this gene product] [DoRothEA-A, ExTRI, GEREDB, HTRI, HTRIdb, RegNetwork, TRED, TRRUST, DoRothEA confidence A; PMID 11146555, 12925527, 15728246, 18974396]
- A0A0G2JSI8 induces transcription of [this gene product] [HTRIdb, TRRUST, DoRothEA confidence D; PMID 16494870, 20610535]
- Foxp3 represses transcription of [this gene product] [GEREDB, HTRIdb; PMID 20200542, 20554955]
- Sp1 (Transcription factor Sp1) induces transcription of [this gene product] [ExTRI, NTNU.Curated; PMID 22291595, 9136080]
- Nr3c1 induces transcription of [this gene product] [ExTRI, NTNU.Curated; PMID 20086048]
- Trim28 (Transcription intermediary factor 1-beta) regulates transcription of [this gene product] [PAZAR; PMID 17542650]
- Binding partners, no direction known: A0A0G2JSI8 [HPRD, SPIKE; PMID 16494870]; A6HJD2 [BioGRID, HPRD; PMID 14654789]; Id1 [HPRD, NetPath, SPIKE, Wang; PMID 11940648]; Id2 [HPRD, NetPath, SPIKE, Wang; PMID 11940648]; Id3 [HPRD, NetPath, SPIKE, Wang; PMID 11940648]; [this gene product] [HINT, InnateDB; PMID 22483801, 26246511, 24237704]; Pycard [DeathDomain, InnateDB, KEGG; PMID 21575908]; Tp53bp1 [HINT, HPRD; PMID 7890747, 8910340]; Tpr [HPRD, SPIKE; PMID 12513910]

Target: LOC102556096
Identifier: A0A8I6A8B1